Organism: Microbacterium lemovicicum. Proteins placed by automatic annotation (unreviewed entries).

Member: glycerol-3-phosphate dehydrogenase [NAD(P)(+)] (EC 1.1.1.94); glycerol-3-phosphate dehydrogenase (NAD(+)) (EC 1.1.1.8). Genes: gpsA (CVS47_01677, A0A3S9WAF3)
  sn-glycerol 3-phosphate + NAD(+) = dihydroxyacetone phosphate + NADH + H(+) [RHEA:11092]
  sn-glycerol 3-phosphate + NADP(+) = dihydroxyacetone phosphate + NADPH + H(+) [RHEA:11096]

Pathway: glycerophospholipid metabolism (membrane lipid metabolism) in Microbacterium lemovicicum.
